# Vesicle trafficking > endocytic trafficking > ESCRT-mediated sorting > ESCRT-II complex

Organism: Lolium perenne
Source: MapMan bin assignment (PLAZA 5.0)

Vesicle trafficking > endocytic trafficking > ESCRT-mediated sorting > ESCRT-II complex > component VPS25 (3):
V3.Lp_chr3_0G14016 V3.Lp_chr3_0G14154 V3.Lp_chr4_0G18132

Vesicle trafficking > endocytic trafficking > ESCRT-mediated sorting > ESCRT-II complex > component VPS36 (1):
V3.Lp_chr3_0G17602

Identifier: 22.4.1.2
Parent bin: Vesicle trafficking > endocytic trafficking > ESCRT-mediated sorting
Child terms with annotated genes: Vesicle trafficking > endocytic trafficking > ESCRT-mediated sorting > ESCRT-II complex > component VPS25 (3); Vesicle trafficking > endocytic trafficking > ESCRT-mediated sorting > ESCRT-II complex > component VPS36 (1)
